Pathway: Citrate cycle (TCA cycle) - Scytonema sp. HK-05
KEGG pathway scyt00020
Organism: Scytonema sp. HK-05 (Prokaryotes > Bacteria > Cyanobacteriota > Scytonema)
The steps and any description are KEGG's general ones. This genome's genes are matched to them by orthology.
Class: Metabolism > Carbohydrate metabolism

The citrate cycle (TCA cycle, Krebs cycle) is an important aerobic pathway for the final steps of the oxidation of carbohydrates and fatty acids. The cycle starts with acetyl-CoA, the activated form of acetate, derived from glycolysis and pyruvate oxidation for carbohydrates and from beta oxidation of fatty acids. The two-carbon acetyl group in acetyl-CoA is transferred to the four-carbon compound of oxaloacetate to form the six-carbon compound of citrate. In a series of reactions two carbons in citrate are oxidized to CO2 and the reaction pathway supplies NADH for use in the oxidative phosphorylation and other metabolic processes. The pathway also supplies important precursor metabolites including 2-oxoglutarate. At the end of the cycle the remaining four-carbon part is transformed back to oxaloacetate. According to the genome sequence data, many organisms seem to lack genes for the full cycle, but contain genes for specific segments.

## Citrate cycle, first carbon oxidation, oxaloacetate => 2-oxoglutarate (module M00010, complete in this genome)
1) Oxaloacetate + Acetyl-CoA <=> Citrate. Citrate + CoA <=> Acetyl-CoA + H2O + Oxaloacetate (R00351, EC 2.3.3.5). Catalysed by 2-methylcitrate synthase: SAMD_30920.
2) Citrate <=> Isocitrate. Citrate <=> cis-Aconitate + H2O (R01325, EC 4.2.1.3). Catalysed by aconitate hydratase 2 / 2-methylisocitrate dehydratase: SAMD_05190. Then: Isocitrate <=> cis-Aconitate + H2O (R01900, EC 4.2.1.3). Catalysed by aconitate hydratase 2 / 2-methylisocitrate dehydratase: SAMD_05190. Alternatively: Citrate <=> Isocitrate (R01324, EC 4.2.1.3). Catalysed by aconitate hydratase 2 / 2-methylisocitrate dehydratase: SAMD_05190.
3) Isocitrate => 2-Oxoglutarate. Isocitrate + NADP+ <=> Oxalosuccinate + NADPH + H+ (R01899, EC 1.1.1.42). Catalysed by isocitrate dehydrogenase: SAMD_40630. Then: Oxalosuccinate <=> 2-Oxoglutarate + CO2 (R00268, EC 1.1.1.42). Catalysed by isocitrate dehydrogenase: SAMD_40630. Alternatively: Isocitrate + NADP+ <=> 2-Oxoglutarate + CO2 + NADPH + H+ (R00267, EC 1.1.1.42). Catalysed by isocitrate dehydrogenase: SAMD_40630.

## Pyruvate oxidation, pyruvate => acetyl-CoA (module M00307, complete in this genome)
1) Pyruvate + Thiamin diphosphate => 2-(alpha-Hydroxyethyl)thiamine diphosphate. Pyruvate + Thiamin diphosphate <=> 2-(alpha-Hydroxyethyl)thiamine diphosphate + CO2 (R00014, EC 1.2.4.1). Catalysed by pyruvate dehydrogenase E1 component subunit alpha: SAMD_01150; pyruvate dehydrogenase E1 component subunit beta: SAMD_31890.
2) 2-(alpha-Hydroxyethyl)thiamine diphosphate + Enzyme N6-(lipoyl)lysine <=> [Dihydrolipoyllysine-residue acetyltransferase] S-acetyldihydrolipoyllysine + Thiamin diphosphate (R03270, EC 1.2.4.1). Catalysed by pyruvate dehydrogenase E1 component subunit alpha: SAMD_01150; pyruvate dehydrogenase E1 component subunit beta: SAMD_31890.
3) [Dihydrolipoyllysine-residue acetyltransferase] S-acetyldihydrolipoyllysine <=> Acetyl-CoA + Enzyme N6-(dihydrolipoyl)lysine. Acetyl-CoA + Enzyme N6-(dihydrolipoyl)lysine <=> CoA + [Dihydrolipoyllysine-residue acetyltransferase] S-acetyldihydrolipoyllysine (R02569, EC 2.3.1.12). Catalysed by pyruvate dehydrogenase E2 component (dihydrolipoyllysine-residue acetyltransferase): SAMD_31160.
  Alternative to steps 1-3: Pyruvate => Acetyl-CoA. Pyruvate + CoA + NAD+ <=> Acetyl-CoA + CO2 + NADH + H+ (R00209, EC 1.2.1.104). Catalysed by pyruvate dehydrogenase E1 component subunit alpha: SAMD_01150; pyruvate dehydrogenase E1 component subunit beta: SAMD_31890; dihydrolipoyl dehydrogenase: SAMD_48210; pyruvate dehydrogenase E2 component (dihydrolipoyllysine-residue acetyltransferase): SAMD_31160. Alternatively: 2 Reduced ferredoxin + Acetyl-CoA + CO2 + 2 H+ <=> 2 Oxidized ferredoxin + Pyruvate + CoA (R01196, EC 1.2.7.1). Catalysed by pyruvate-ferredoxin/flavodoxin oxidoreductase: SAMD_48500. Alternatively: Pyruvate + CoA + Oxidized flavodoxin <=> Acetyl-CoA + CO2 + Reduced flavodoxin (R10866, EC 1.2.8.1). Catalysed by pyruvate-ferredoxin/flavodoxin oxidoreductase: SAMD_48500.
4) Enzyme N6-(dihydrolipoyl)lysine <=> Enzyme N6-(lipoyl)lysine. Enzyme N6-(dihydrolipoyl)lysine + NAD+ <=> Enzyme N6-(lipoyl)lysine + NADH + H+ (R07618, EC 1.8.1.4). Catalysed by dihydrolipoyl dehydrogenase: SAMD_48210.

## Citrate cycle (TCA cycle, Krebs cycle) (module M00009, partly present)
1) Acetyl-CoA + Oxaloacetate <=> Citrate. Reaction R00351 (SAMD_30920), as in step 1 of module M00010.
2) Citrate <=> Isocitrate. Reaction R01325 (SAMD_05190), as in step 2 of module M00010. Then: Reaction R01900 (SAMD_05190), as in step 2 of module M00010. Alternatively: Reaction R01324 (SAMD_05190), as in step 2 of module M00010.
3) Isocitrate => 2-Oxoglutarate. Reaction R01899 (SAMD_40630), as in step 3 of module M00010. Then: Reaction R00268 (SAMD_40630), as in step 3 of module M00010. Alternatively: Reaction R00267 (SAMD_40630), as in step 3 of module M00010.
4) 2-Oxoglutarate + Enzyme N6-(lipoyl)lysine => [Dihydrolipoyllysine-residue succinyltransferase] S-succinyldihydrolipoyllysine. Reaction R00621 then R03316 or R01700. No gene is listed for this step.
5) [Dihydrolipoyllysine-residue succinyltransferase] S-succinyldihydrolipoyllysine <=> Succinyl-CoA + Enzyme N6-(dihydrolipoyl)lysine. Reaction R02570. No gene is listed for this step.
6) Enzyme N6-(dihydrolipoyl)lysine <=> Enzyme N6-(lipoyl)lysine. Reaction R07618 (SAMD_48210), as in step 4 of module M00307.
7) Succinyl-CoA <=> Succinate. ATP + Succinate + CoA <=> ADP + Orthophosphate + Succinyl-CoA (R00405, EC 6.2.1.5). Catalysed by succinyl-CoA synthetase alpha subunit: SAMD_21160; succinyl-CoA synthetase beta subunit: SAMD_21150.
8) Succinate <=> Fumarate. Quinone + Succinate <=> Hydroquinone + Fumarate (R02164, EC 1.3.5.1). Catalysed by succinate dehydrogenase flavoprotein subunit: SAMD_27650; succinate dehydrogenase iron-sulfur subunit: SAMD_17280; succinate dehydrogenase cytochrome b subunit: SAMD_68310.
9) Fumarate <=> (S)-Malate. (S)-Malate <=> Fumarate + H2O (R01082, EC 4.2.1.2). Catalysed by fumarate hydratase, class II: SAMD_76000.
10) (S)-Malate <=> Oxaloacetate. (S)-Malate + NAD+ <=> Oxaloacetate + NADH + H+ (R00342, EC 1.1.1.37). Catalysed by malate dehydrogenase: SAMD_24870.

## Modules complete in this genome
  Citrate cycle, first carbon oxidation, oxaloacetate => 2-oxoglutarate (M00010)
  Pyruvate oxidation, pyruvate => acetyl-CoA (M00307)
